Transport, Inner Membrane in Marinobacter antarcticus CGMCC 1 10835
Subsystem of EMBL GEMs Marinobacter antarcticus CGMCC 1 10835, a genome-scale metabolic model of Marinobacter antarcticus CGMCC 1 10835. It holds 117 reactions and 69 genes.
The model file names no subsystems; reactions are grouped by the subsystem or pathway that their identifiers have in BiGG, VMH, KEGG or MetaCyc, so a group may be only a fragment of its pathway.

1. 2-Acyl-sn-glycero-3-phosphoethanolamine (n-C12:0) transporter via facilitated diffusion (periplasm) (2AGPE120tipp)
   2-Acyl-sn-glycero-3-phosphoethanolamine (n-C12:0) [periplasm] → 2-Acyl-sn-glycero-3-phosphoethanolamine (n-C12:0) [cytosol]

2. 2-Acyl-sn-glycero-3-phosphoethanolamine (n-C14:0) transporter via facilitated diffusion (periplasm) (2AGPE140tipp)
   2-Acyl-sn-glycero-3-phosphoethanolamine (n-C14:0) [periplasm] → 2-Acyl-sn-glycero-3-phosphoethanolamine (n-C14:0) [cytosol]

3. 2-Acyl-sn-glycero-3-phosphoethanolamine (n-C14:1) transporter via facilitated diffusion (periplasm) (2AGPE141tipp)
   2-Acyl-sn-glycero-3-phosphoethanolamine (n-C14:1) [periplasm] → 2-Acyl-sn-glycero-3-phosphoethanolamine (n-C14:1) [cytosol]

4. 2-Acyl-sn-glycero-3-phosphoethanolamine (n-C16:0) transporter via facilitated diffusion (periplasm) (2AGPE160tipp)
   2-Acyl-sn-glycero-3-phosphoethanolamine (n-C16:0) [periplasm] → 2-Acyl-sn-glycero-3-phosphoethanolamine (n-C16:0) [cytosol]

5. 2-Acyl-sn-glycero-3-phosphoethanolamine (n-C16:1) transporter via facilitated diffusion (periplasm) (2AGPE161tipp)
   2-Acyl-sn-glycero-3-phosphoethanolamine (n-C16:1) [periplasm] → 2-Acyl-sn-glycero-3-phosphoethanolamine (n-C16:1) [cytosol]

6. 2-Acyl-sn-glycero-3-phosphoethanolamine (n-C18:0) transporter via facilitated diffusion (periplasm) (2AGPE180tipp)
   2-Acyl-sn-glycero-3-phosphoethanolamine (n-C18:0) [periplasm] → 2-Acyl-sn-glycero-3-phosphoethanolamine (n-C18:0) [cytosol]

7. 2-Acyl-sn-glycero-3-phosphoethanolamine (n-C18:1) transporter via facilitated diffusion (periplasm) (2AGPE181tipp)
   2-Acyl-sn-glycero-3-phosphoethanolamine (n-C18:1) [periplasm] → 2-Acyl-sn-glycero-3-phosphoethanolamine (n-C18:1) [cytosol]

8. 2-Acyl-sn-glycero-3-phosphoglycerol (n-C12:0) transporter via facilitated diffusion (periplasm) (2AGPG120tipp)
   2-Acyl-sn-glycero-3-phosphoglycerol (n-C12:0) [periplasm] → 2-Acyl-sn-glycero-3-phosphoglycerol (n-C12:0) [cytosol]

9. 2-Acyl-sn-glycero-3-phosphoglycerol (n-C14:0) transporter via facilitated diffusion (periplasm) (2AGPG140tipp)
   2-Acyl-sn-glycero-3-phosphoglycerol (n-C14:0) [periplasm] → 2-Acyl-sn-glycero-3-phosphoglycerol (n-C14:0) [cytosol]

10. 2-Acyl-sn-glycero-3-phosphoglycerol (n-C14:1) transporter via facilitated diffusion (periplasm) (2AGPG141tipp)
   2-Acyl-sn-glycero-3-phosphoglycerol (n-C14:1) [periplasm] → 2-Acyl-sn-glycero-3-phosphoglycerol (n-C14:1) [cytosol]

11. 2-Acyl-sn-glycero-3-phosphoglycerol (n-C16:0) transporter via facilitated diffusion (periplasm) (2AGPG160tipp)
   2-Acyl-sn-glycero-3-phosphoglycerol (n-C16:0) [periplasm] → 2-Acyl-sn-glycero-3-phosphoglycerol (n-C16:0) [cytosol]

12. 2-Acyl-sn-glycero-3-phosphoglycerol (n-C16:1) transporter via facilitated diffusion (periplasm) (2AGPG161tipp)
   2-Acyl-sn-glycero-3-phosphoglycerol (n-C16:1) [periplasm] → 2-Acyl-sn-glycero-3-phosphoglycerol (n-C16:1) [cytosol]

13. 2-Acyl-sn-glycero-3-phosphoglycerol (n-C18:0) transporter via facilitated diffusion (periplasm) (2AGPG180tipp)
   2-Acyl-sn-glycero-3-phosphoglycerol (n-C18:0) [periplasm] → 2-Acyl-sn-glycero-3-phosphoglycerol (n-C18:0) [cytosol]

14. 2-Acyl-sn-glycero-3-phosphoglycerol (n-C18:1) transporter via facilitated diffusion (periplasm) (2AGPG181tipp)
   2-Acyl-sn-glycero-3-phosphoglycerol (n-C18:1) [periplasm] → 2-Acyl-sn-glycero-3-phosphoglycerol (n-C18:1) [cytosol]

15. H+/Isovalerate symport (periplasm) (3MBt2pp)
   H+ [periplasm] + 3-Methylbutanoic acid [periplasm] → H+ [cytosol] + 3-Methylbutanoic acid [cytosol]
   Genes: WP_072797879.1

16. Na+/Isovalerate symport (periplasm) (3MBt4pp)
   Sodium [periplasm] + 3-Methylbutanoic acid [periplasm] → Sodium [cytosol] + 3-Methylbutanoic acid [cytosol]
   Genes: WP_072797879.1

17. 4-hydroxybenzoaldehyde transport in via proton symport  (periplasm) (4HBALDt2pp)
   H+ [periplasm] + 4-Hydroxybenzaldehyde [periplasm] → H+ [cytosol] + 4-Hydroxybenzaldehyde [cytosol]

18. 4 hydroxyphenylacetate transport in via proton symport periplasm (4HOXPACt2pp)
   H+ [periplasm] + 4-Hydroxyphenylacetate [periplasm] → H+ [cytosol] + 4-Hydroxyphenylacetate [cytosol]
   Genes: WP_072798491.1

19. Acetate reversible transport via proton symport (periplasm) (ACt2rpp)
   Acetate [periplasm] + H+ [periplasm] ⇌ Acetate [cytosol] + H+ [cytosol]
   Genes: WP_072797879.1

20. Na+/Acetate symport (periplasm) (ACt4pp)
   Acetate [periplasm] + Sodium [periplasm] ⇌ Acetate [cytosol] + Sodium [cytosol]
   Genes: WP_072797879.1

21. Adenine transport via proton symport (reversible) (periplasm) (ADEt2rpp)
   Adenine [periplasm] + H+ [periplasm] ⇌ Adenine [cytosol] + H+ [cytosol]
   Genes: WP_072796592.1

22. D-alanyl-D-alanine (DalaDala) transport via ABC system (periplasm) (ALAALAabcpp)
   ATP [cytosol] + H2O [cytosol] + D-Alanyl-D-alanine [periplasm] → ADP [cytosol] + D-Alanyl-D-alanine [cytosol] + H+ [cytosol] + Phosphate [cytosol]
   Genes: WP_072794917.1 and WP_072794918.1 and WP_072794919.1 and WP_072794920.1 and WP_072794921.1

23. Arsenite transporter via sodium antiport (periplasm) (ASO3t4pp)
   Arsenite [cytosol] + Sodium [periplasm] → Sodium [cytosol] + Arsenite [periplasm]
   Genes: WP_072798544.1

24. L-aspartate transport via ABC system (periplasm) (ASPabcpp), EC 3.6.3.21
   ATP [cytosol] + H2O [cytosol] + L-Aspartate [periplasm] → ADP [cytosol] + L-Aspartate [cytosol] + H+ [cytosol] + Phosphate [cytosol]
   Genes: WP_072796920.1 and WP_072796921.1 and WP_072796923.1 and WP_084063527.1

25. Butyrate transport via proton symport, reversible (periplasm) (BUTt2rpp)
   Butyrate (n-C4:0) [periplasm] + H+ [periplasm] ⇌ Butyrate (n-C4:0) [cytosol] + H+ [cytosol]
   Genes: WP_072797879.1

26. Butyrate transport via sodium symport (periplasm) (BUTt4pp)
   Butyrate (n-C4:0) [periplasm] + Sodium [periplasm] → Butyrate (n-C4:0) [cytosol] + Sodium [cytosol]
   Genes: WP_072797879.1

27. Benzaldehyde transport in via proton symport (periplasm) (BZALt2pp)
   H+ [periplasm] + Benzaldehyde [periplasm] → H+ [cytosol] + Benzaldehyde [cytosol]

28. Calcium transport via ABC system (periplasm) (CA2abcpp), EC 3.6.3.8
   ATP [cytosol] + H2O [cytosol] + Calcium [periplasm] → ADP [cytosol] + Calcium [cytosol] + H+ [cytosol] + Phosphate [cytosol]
   Genes: WP_084063502.1 or WP_084063577.1

29. L-Cysteinylglycine (Cys-Gly) transport via ABC system (periplasm) (CGLYabcpp)
   ATP [cytosol] + H2O [cytosol] + Cys-Gly [periplasm] → ADP [cytosol] + Cys-Gly [cytosol] + H+ [cytosol] + Phosphate [cytosol]
   Genes: WP_072794917.1 and WP_072794918.1 and WP_072794919.1 and WP_072794920.1 and WP_072794921.1

30. Choline transport via proton symport (periplasm) (CHLt2pp)
   Choline [periplasm] + H+ [periplasm] → Choline [cytosol] + H+ [cytosol]
   Genes: WP_072796274.1

31. CITt kt (CITt_kt)
   Citrate [periplasm] + H+ [periplasm] → Citrate [cytosol] + H+ [cytosol]
   Genes: WP_072796424.1

32. CO2 transporter via diffusion (periplasm) (CO2tpp)
   CO2 [periplasm] ⇌ CO2 [cytosol]
   Genes: none (spontaneous)

33. L-carnitine outward transport (H+ antiport) (CRNt2rpp)
   L-Carnitine [periplasm] + H+ [periplasm] ⇌ L-Carnitine [cytosol] + H+ [cytosol]
   Genes: WP_072796424.1

34. D-alanine transport in via proton symport (periplasm) (DALAt2pp)
   D-Alanine [periplasm] + H+ [periplasm] → D-Alanine [cytosol] + H+ [cytosol]

35. Ethanesulfonate transport via ABC system (periplasm) (ETHSO3abcpp)
   ATP [cytosol] + H2O [cytosol] + Ethanesulfonate [periplasm] → ADP [cytosol] + Ethanesulfonate [cytosol] + H+ [cytosol] + Phosphate [cytosol]

36. Ethanol reversible transport via diffusion (periplasm) (ETOHtrpp)
   Ethanol [periplasm] ⇌ Ethanol [cytosol]
   Genes: none (spontaneous)

37. Fatty-acid--CoA ligase (isobutanoate transport via vectoral Co-A coupling) (FACOAL40It2pp)
   ATP [cytosol] + CoA [cytosol] + H+ [periplasm] + Isobutyrate [periplasm] → AMP [cytosol] + H+ [cytosol] + Diphosphate [cytosol] + Isobutyryl-CoA [cytosol]

38. Formamide transport (FOAMtrpp)
   Formamide [cytosol] ⇌ Formamide [periplasm]

39. Sn-glycerol-3-phosphoethanolamine transport via ABC system (periplasm) (G3PEabcpp)
   ATP [cytosol] + H2O [cytosol] + Sn-Glycero-3-phosphoethanolamine [periplasm] → ADP [cytosol] + Sn-Glycero-3-phosphoethanolamine [cytosol] + H+ [cytosol] + Phosphate [cytosol]

40. Sn-glycerol-3-phosphoglycerol transport via ABC system (periplasm) (G3PGabcpp)
   ATP [cytosol] + H2O [cytosol] + Glycerophosphoglycerol [periplasm] → ADP [cytosol] + Glycerophosphoglycerol [cytosol] + H+ [cytosol] + Phosphate [cytosol]

41. D-glucuronate transport via proton symport, reversible (periplasm) (GLCURt2rpp)
   D-Glucuronate [periplasm] + H+ [periplasm] ⇌ D-Glucuronate [cytosol] + H+ [cytosol]

42. L-glutamate transport via ABC system (periplasm) (GLUabcpp), EC 3.6.3.21
   ATP [cytosol] + H2O [cytosol] + L-Glutamate [periplasm] → ADP [cytosol] + L-Glutamate [cytosol] + H+ [cytosol] + Phosphate [cytosol]
   Genes: WP_072796920.1 and WP_072796921.1 and WP_072796923.1 and WP_084063527.1

43. Glycerol-3-phosphate : phosphate antiporter (periplasm) (GLYC3Pt6pp)
   Phosphate [cytosol] + Glycerol 3-phosphate [periplasm] → Glycerol 3-phosphate [cytosol] + Phosphate [periplasm]

44. Glycerol transport via channel (periplasm) (GLYCtpp)
   Glycerol [cytosol] ⇌ Glycerol [periplasm]
   Genes: none (spontaneous)

45. Glutathione export via ABC system (cytoplasm to periplasm) (GTHRDabc2pp)
   ATP [cytosol] + Reduced glutathione [cytosol] + H2O [cytosol] → ADP [cytosol] + H+ [cytosol] + Phosphate [cytosol] + Reduced glutathione [periplasm]
   Genes: WP_072797501.1 and WP_072797502.1

46. H2O transport via diffusion (periplasm) (H2Otpp)
   H2O [periplasm] ⇌ H2O [cytosol]
   Genes: none (spontaneous)

47. H2s transport (periplasm) (H2St1pp)
   Hydrogen sulfide [cytosol] → Hydrogen sulfide [periplasm]
   Genes: none (spontaneous)

48. Hexanoate transport via proton symport, reversible (periplasm) (HEXt2rpp)
   H+ [periplasm] + Hexanoate (n-C6:0) [periplasm] ⇌ H+ [cytosol] + Hexanoate (n-C6:0) [cytosol]

49. L-histidine transport via ABC system (periplasm) (HISabcpp), EC 3.6.3.21
   ATP [cytosol] + H2O [cytosol] + L-Histidine [periplasm] → ADP [cytosol] + H+ [cytosol] + L-Histidine [cytosol] + Phosphate [cytosol]
   Genes: WP_072796920.1 and WP_072796921.1 and WP_072796923.1 and WP_084063527.1

50. L-histidine reversible transport via proton symport (periplasm) (HISt2rpp)
   H+ [periplasm] + L-Histidine [periplasm] ⇌ H+ [cytosol] + L-Histidine [cytosol]

51. L-isoleucine transport via ABC system (periplasm) (ILEabcpp)
   ATP [cytosol] + H2O [cytosol] + L-Isoleucine [periplasm] → ADP [cytosol] + H+ [cytosol] + L-Isoleucine [cytosol] + Phosphate [cytosol]
   Genes: (WP_072796920.1 and WP_072796921.1 and WP_072796923.1 and WP_084063527.1) or (WP_072795006.1 and WP_072795007.1 and WP_072795008.1 and WP_072795009.1 and WP_072795010.1) or (WP_072796145.1 and WP_072796146.1 and WP_072796148.1 and WP_072796150.1 and WP_072797688.1)

52. KDO(2)-lipid IV A transport via ABC system (periplasm) (K2L4Aabcpp)
   ATP [cytosol] + H2O [cytosol] + KDO(2)-lipid IV(A) [cytosol] → ADP [cytosol] + H+ [cytosol] + Phosphate [cytosol] + KDO(2)-lipid IV(A) [periplasm]
   Genes: WP_072795323.1 or WP_072795325.1

53. L-leucine transport via ABC system (periplasm) (LEUabcpp)
   ATP [cytosol] + H2O [cytosol] + L-Leucine [periplasm] → ADP [cytosol] + H+ [cytosol] + L-Leucine [cytosol] + Phosphate [cytosol]
   Genes: (WP_072796145.1 and WP_072796146.1 and WP_072796148.1 and WP_072797688.1) or (WP_072796920.1 and WP_072796921.1 and WP_072796923.1 and WP_084063527.1) or (WP_072795006.1 and WP_072795007.1 and WP_072795008.1 and WP_072795009.1 and WP_072795010.1) or (WP_072796145.1 and WP_072796146.1 and WP_072796148.1 and WP_072796150.1 and WP_072797688.1)

54. Methanol reversible transport via diffusion (periplasm) (MEOHtrpp)
   Methanol [periplasm] ⇌ Methanol [cytosol]
   Genes: none (spontaneous)

55. L-methionine transport via ABC system (periplasm) (METabcpp)
   ATP [cytosol] + H2O [cytosol] + L-Methionine [periplasm] → ADP [cytosol] + H+ [cytosol] + L-Methionine [cytosol] + Phosphate [cytosol]
   Genes: (WP_072795110.1 and WP_072795111.1) or (WP_072795109.1 and WP_072795110.1 and WP_072795111.1) or (WP_072796920.1 and WP_072796921.1 and WP_072796923.1 and WP_084063527.1)

56. Methanesulfonate transport via ABC system (periplasm) (MSO3abcpp)
   ATP [cytosol] + H2O [cytosol] + Methanesulfonate [periplasm] → ADP [cytosol] + H+ [cytosol] + Methanesulfonate [cytosol] + Phosphate [cytosol]

57. Ammonium transport out via K+ antiport (periplasm) (NH4t4pp)
   Potassium [cytosol] + Ammonium [periplasm] → Ammonium [cytosol] + Potassium [periplasm]
   Genes: WP_072795057.1

58. Nitrate transport in via proton symport (periplasm) (NO3t2pp)
   H+ [periplasm] + Nitrate [periplasm] → H+ [cytosol] + Nitrate [cytosol]
   Genes: WP_072796250.1

59. Phosphatidate transport via ABC system (n-C12:0, periplasm) (PA120abcpp)
   ATP [cytosol] + H2O [cytosol] + 1,2-didodecanoyl-sn-glycerol 3-phosphate [cytosol] → ADP [cytosol] + H+ [cytosol] + Phosphate [cytosol] + 1,2-didodecanoyl-sn-glycerol 3-phosphate [periplasm]
   Genes: WP_072795323.1 or WP_072795325.1

60. Phosphatidate transport via ABC system (n-C14:0, periplasm) (PA140abcpp)
   ATP [cytosol] + H2O [cytosol] + 1,2-ditetradecanoyl-sn-glycerol 3-phosphate [cytosol] → ADP [cytosol] + H+ [cytosol] + Phosphate [cytosol] + 1,2-ditetradecanoyl-sn-glycerol 3-phosphate [periplasm]
   Genes: WP_072795323.1 or WP_072795325.1

61. Phosphatidate transport via ABC system (n-C14:1, periplasm) (PA141abcpp)
   ATP [cytosol] + H2O [cytosol] + 1,2-ditetradec-7-enoyl-sn-glycerol 3-phosphate [cytosol] → ADP [cytosol] + H+ [cytosol] + Phosphate [cytosol] + 1,2-ditetradec-7-enoyl-sn-glycerol 3-phosphate [periplasm]
   Genes: WP_072795323.1 or WP_072795325.1

62. Phosphatidate transport via ABC system (n-C16:0, periplasm) (PA160abcpp)
   ATP [cytosol] + H2O [cytosol] + 1,2-dihexadecanoyl-sn-glycerol 3-phosphate [cytosol] → ADP [cytosol] + H+ [cytosol] + Phosphate [cytosol] + 1,2-dihexadecanoyl-sn-glycerol 3-phosphate [periplasm]
   Genes: WP_072795323.1 or WP_072795325.1

63. Phosphatidate transport via ABC system (n-C16:1, periplasm) (PA161abcpp)
   ATP [cytosol] + H2O [cytosol] + 1,2-dihexadec-9-enoyl-sn-glycerol 3-phosphate [cytosol] → ADP [cytosol] + H+ [cytosol] + Phosphate [cytosol] + 1,2-dihexadec-9-enoyl-sn-glycerol 3-phosphate [periplasm]
   Genes: WP_072795323.1 or WP_072795325.1

64. Phosphatidate transport via ABC system (n-C18:0, periplasm) (PA180abcpp)
   ATP [cytosol] + H2O [cytosol] + 1,2-dioctadecanoyl-sn-glycerol 3-phosphate [cytosol] → ADP [cytosol] + H+ [cytosol] + Phosphate [cytosol] + 1,2-dioctadecanoyl-sn-glycerol 3-phosphate [periplasm]
   Genes: WP_072795323.1 or WP_072795325.1

65. Phosphatidate transport via ABC system (n-C18:1, periplasm) (PA181abcpp)
   ATP [cytosol] + H2O [cytosol] + 1,2-dioctadec-11-enoyl-sn-glycerol 3-phosphate [cytosol] → ADP [cytosol] + H+ [cytosol] + Phosphate [cytosol] + 1,2-dioctadec-11-enoyl-sn-glycerol 3-phosphate [periplasm]
   Genes: WP_072795323.1 or WP_072795325.1

66. Phosphatidylethanolamine transport via ABC system (n-C12:0, periplasm) (PE120abcpp)
   ATP [cytosol] + H2O [cytosol] + Phosphatidylethanolamine (didodecanoyl, n-C12:0) [cytosol] → ADP [cytosol] + H+ [cytosol] + Phosphate [cytosol] + Phosphatidylethanolamine (didodecanoyl, n-C12:0) [periplasm]
   Genes: WP_072795323.1 or WP_072795325.1 or WP_072797009.1

67. Phosphatidylethanolamine transport via ABC system (n-C14:0, periplasm) (PE140abcpp)
   ATP [cytosol] + H2O [cytosol] + Phosphatidylethanolamine (ditetradecanoyl, n-C14:0) [cytosol] → ADP [cytosol] + H+ [cytosol] + Phosphate [cytosol] + Phosphatidylethanolamine (ditetradecanoyl, n-C14:0) [periplasm]
   Genes: WP_072795323.1 or WP_072795325.1

68. Phosphatidylethanolamine transport via ABC system (n-C14:1, periplasm) (PE141abcpp)
   ATP [cytosol] + H2O [cytosol] + Phosphatidylethanolamine (ditetradec-7-enoyl, n-C14:1) [cytosol] → ADP [cytosol] + H+ [cytosol] + Phosphate [cytosol] + Phosphatidylethanolamine (ditetradec-7-enoyl, n-C14:1) [periplasm]
   Genes: WP_072795323.1 or WP_072795325.1

69. Phosphatidylethanolamine transport via ABC system (n-C16:0, periplasm) (PE160abcpp)
   ATP [cytosol] + H2O [cytosol] + Phosphatidylethanolamine (dihexadecanoyl, n-C16:0) [cytosol] → ADP [cytosol] + H+ [cytosol] + Phosphate [cytosol] + Phosphatidylethanolamine (dihexadecanoyl, n-C16:0) [periplasm]
   Genes: WP_072795323.1 or WP_072795325.1 or WP_072797009.1

70. Phosphatidylethanolamine transport via ABC system (n-C16:1, periplasm) (PE161abcpp)
   ATP [cytosol] + H2O [cytosol] + Phosphatidylethanolamine (dihexadec-9enoyl, n-C16:1) [cytosol] → ADP [cytosol] + H+ [cytosol] + Phosphate [cytosol] + Phosphatidylethanolamine (dihexadec-9enoyl, n-C16:1) [periplasm]
   Genes: WP_072795323.1 or WP_072795325.1 or WP_072797009.1

71. Phosphatidylethanolamine transport via ABC system (n-C18:0, periplasm) (PE180abcpp)
   ATP [cytosol] + H2O [cytosol] + Phosphatidylethanolamine (dioctadecanoyl, n-C18:0) [cytosol] → ADP [cytosol] + H+ [cytosol] + Phosphate [cytosol] + Phosphatidylethanolamine (dioctadecanoyl, n-C18:0) [periplasm]
   Genes: WP_072795323.1 or WP_072795325.1 or WP_072797009.1

72. Phosphatidylethanolamine transport via ABC system (n-C18:1, periplasm) (PE181abcpp)
   ATP [cytosol] + H2O [cytosol] + Phosphatidylethanolamine (dioctadec-11-enoyl, n-C18:1) [cytosol] → ADP [cytosol] + H+ [cytosol] + Phosphate [cytosol] + Phosphatidylethanolamine (dioctadec-11-enoyl, n-C18:1) [periplasm]
   Genes: WP_072795323.1 or WP_072795325.1 or WP_072797009.1

73. Phosphatidylglycerol transport via ABC system (n-C12:0, periplasm) (PG120abcpp)
   ATP [cytosol] + H2O [cytosol] + Phosphatidylglycerol (didodecanoyl, n-C12:0) [cytosol] → ADP [cytosol] + H+ [cytosol] + Phosphate [cytosol] + Phosphatidylglycerol (didodecanoyl, n-C12:0) [periplasm]
   Genes: WP_072795323.1 or WP_072795325.1

74. Phosphatidylglycerol transport via ABC system (n-C14:0, periplasm) (PG140abcpp)
   ATP [cytosol] + H2O [cytosol] + Phosphatidylglycerol (ditetradecanoyl, n-C14:0) [cytosol] → ADP [cytosol] + H+ [cytosol] + Phosphate [cytosol] + Phosphatidylglycerol (ditetradecanoyl, n-C14:0) [periplasm]
   Genes: WP_072795323.1 or WP_072795325.1

75. Phosphatidylglycerol transport via ABC system (n-C14:1, periplasm) (PG141abcpp)
   ATP [cytosol] + H2O [cytosol] + Phosphatidylglycerol (ditetradec-7-enoyl, n-C14:1) [cytosol] → ADP [cytosol] + H+ [cytosol] + Phosphate [cytosol] + Phosphatidylglycerol (ditetradec-7-enoyl, n-C14:1) [periplasm]
   Genes: WP_072795323.1 or WP_072795325.1

76. Phosphatidylglycerol transport via ABC system (n-C16:0, periplasm) (PG160abcpp)
   ATP [cytosol] + H2O [cytosol] + Phosphatidylglycerol (dihexadecanoyl, n-C16:0) [cytosol] → ADP [cytosol] + H+ [cytosol] + Phosphate [cytosol] + Phosphatidylglycerol (dihexadecanoyl, n-C16:0) [periplasm]
   Genes: WP_072795323.1 or WP_072795325.1

77. Phosphatidylglycerol transport via ABC system (n-C16:1, periplasm) (PG161abcpp)
   ATP [cytosol] + H2O [cytosol] + Phosphatidylglycerol (dihexadec-9-enoyl, n-C16:1) [cytosol] → ADP [cytosol] + H+ [cytosol] + Phosphate [cytosol] + Phosphatidylglycerol (dihexadec-9-enoyl, n-C16:1) [periplasm]
   Genes: WP_072795323.1 or WP_072795325.1

78. Phosphatidylglycerol transport via ABC system (n-C18:0, periplasm) (PG180abcpp)
   ATP [cytosol] + H2O [cytosol] + Phosphatidylglycerol (dioctadecanoyl, n-C18:0) [cytosol] → ADP [cytosol] + H+ [cytosol] + Phosphate [cytosol] + Phosphatidylglycerol (dioctadecanoyl, n-C18:0) [periplasm]
   Genes: WP_072795323.1 or WP_072795325.1

79. Phosphatidylglycerol transport via ABC system (n-C18:1, periplasm) (PG181abcpp)
   ATP [cytosol] + H2O [cytosol] + Phosphatidylglycerol (dioctadec-11-enoyl, n-C18:1) [cytosol] → ADP [cytosol] + H+ [cytosol] + Phosphate [cytosol] + Phosphatidylglycerol (dioctadec-11-enoyl, n-C18:1) [periplasm]
   Genes: WP_072795323.1 or WP_072795325.1

80. Phosphatidylglycerophosphate transport via ABC system (n-C12:0, periplasm) (PGP120abcpp)
   ATP [cytosol] + H2O [cytosol] + Phosphatidylglycerophosphate (didodecanoyl, n-C12:0) [cytosol] → ADP [cytosol] + H+ [cytosol] + Phosphate [cytosol] + Phosphatidylglycerophosphate (didodecanoyl, n-C12:0) [periplasm]
   Genes: WP_072795323.1 or WP_072795325.1 or WP_072797009.1

81. Phosphatidylglycerophosphate transport via ABC system (n-C14:0, periplasm) (PGP140abcpp)
   ATP [cytosol] + H2O [cytosol] + Phosphatidylglycerophosphate (ditetradecanoyl, n-C14:0) [cytosol] → ADP [cytosol] + H+ [cytosol] + Phosphate [cytosol] + Phosphatidylglycerophosphate (ditetradecanoyl, n-C14:0) [periplasm]
   Genes: WP_072795323.1 or WP_072795325.1

82. Phosphatidylglycerophosphate transport via ABC system (n-C14:1, periplasm) (PGP141abcpp)
   ATP [cytosol] + H2O [cytosol] + Phosphatidylglycerophosphate (ditetradec-7-enoyl, n-C14:1) [cytosol] → ADP [cytosol] + H+ [cytosol] + Phosphate [cytosol] + Phosphatidylglycerophosphate (ditetradec-7-enoyl, n-C14:1) [periplasm]
   Genes: WP_072795323.1 or WP_072795325.1

83. Phosphatidylglycerophosphate transport via ABC system (n-C16:0, periplasm) (PGP160abcpp)
   ATP [cytosol] + H2O [cytosol] + Phosphatidylglycerophosphate (dihexadecanoyl, n-C16:0) [cytosol] → ADP [cytosol] + H+ [cytosol] + Phosphate [cytosol] + Phosphatidylglycerophosphate (dihexadecanoyl, n-C16:0) [periplasm]
   Genes: WP_072795323.1 or WP_072795325.1 or WP_072797009.1

84. Phosphatidylglycerophosphate transport via ABC system (n-C16:1, periplasm) (PGP161abcpp)
   ATP [cytosol] + H2O [cytosol] + Phosphatidylglycerophosphate (dihexadec-9-enoyl, n-C16:1) [cytosol] → ADP [cytosol] + H+ [cytosol] + Phosphate [cytosol] + Phosphatidylglycerophosphate (dihexadec-9-enoyl, n-C16:1) [periplasm]
   Genes: WP_072795323.1 or WP_072795325.1 or WP_072797009.1

85. Phosphatidylglycerophosphate transport via ABC system (n-C18:0, periplasm) (PGP180abcpp)
   ATP [cytosol] + H2O [cytosol] + Phosphatidylglycerophosphate (dioctadecanoyl, n-C18:0) [cytosol] → ADP [cytosol] + H+ [cytosol] + Phosphate [cytosol] + Phosphatidylglycerophosphate (dioctadecanoyl, n-C18:0) [periplasm]
   Genes: WP_072795323.1 or WP_072795325.1 or WP_072797009.1

86. Phosphatidylglycerophosphate transport via ABC system (n-C18:1, periplasm) (PGP181abcpp)
   ATP [cytosol] + H2O [cytosol] + Phosphatidylglycerophosphate (dioctadec-11-enoyl, n-C18:1) [cytosol] → ADP [cytosol] + H+ [cytosol] + Phosphate [cytosol] + Phosphatidylglycerophosphate (dioctadec-11-enoyl, n-C18:1) [periplasm]
   Genes: WP_072795323.1 or WP_072795325.1 or WP_072797009.1

87. Phosphate transport in via three Na+ symporter (periplasm) (PIt7ipp)
   3 Sodium [periplasm] + Phosphate [periplasm] → 3 Sodium [cytosol] + Phosphate [cytosol]
   Genes: WP_072796397.1

88. H+/Propionate symporter (periplasm) (PPAt2pp)
   H+ [periplasm] + Propionate (n-C3:0) [periplasm] → H+ [cytosol] + Propionate (n-C3:0) [cytosol]
   Genes: WP_072797879.1

89. Na+/Propionate symporter (periplasm) (PPAt4pp)
   Sodium [periplasm] + Propionate (n-C3:0) [periplasm] → Sodium [cytosol] + Propionate (n-C3:0) [cytosol]
   Genes: WP_072797879.1

90. Propanol transport in via proton symport (periplasm) (PPOHt2pp)
   H+ [periplasm] + 1-Propanol [periplasm] → H+ [cytosol] + 1-Propanol [cytosol]

91. L-proline transport via ABC system (periplasm) (PROabcpp)
   ATP [cytosol] + H2O [cytosol] + L-Proline [periplasm] → ADP [cytosol] + H+ [cytosol] + Phosphate [cytosol] + L-Proline [cytosol]
   Genes: (WP_072797804.1 and WP_072798111.1) or (WP_072796920.1 and WP_072796921.1 and WP_072796923.1 and WP_084063527.1)

92. L-proline reversible transport via proton symport (periplasm) (PROt2rpp)
   H+ [periplasm] + L-Proline [periplasm] ⇌ H+ [cytosol] + L-Proline [cytosol]
   Genes: WP_072796424.1

93. L-Prolinylglycine (Pro-Gly) transport via ABC system (periplasm) (PROGLYabcpp)
   ATP [cytosol] + H2O [cytosol] + L-Prolinylglycine [periplasm] → ADP [cytosol] + H+ [cytosol] + Phosphate [cytosol] + L-Prolinylglycine [cytosol]
   Genes: WP_072794917.1 and WP_072794918.1 and WP_072794919.1 and WP_072794920.1 and WP_072794921.1

94. Putrescine transport via ABC system (periplasm) (PTRCabcpp), EC 3.6.3.31
   ATP [cytosol] + H2O [cytosol] + Putrescine [periplasm] → ADP [cytosol] + H+ [cytosol] + Phosphate [cytosol] + Putrescine [cytosol]
   Genes: (WP_072794925.1 and WP_072794926.1 and WP_072794927.1 and WP_072794928.1) or (WP_072795035.1 and WP_072795036.1 and WP_072795037.1 and WP_072795038.1) or (WP_072796442.1 and WP_072796443.1 and WP_072796444.1 and WP_084063507.1)

95. Pyruvate reversible transport via proton symport (periplasm) (PYRt2rpp)
   H+ [periplasm] + Pyruvate [periplasm] ⇌ H+ [cytosol] + Pyruvate [cytosol]
   Genes: WP_072797879.1

96. Pyruvate transport via sodium symport (PYRt4pp)
   Sodium [periplasm] + Pyruvate [periplasm] → Sodium [cytosol] + Pyruvate [cytosol]
   Genes: WP_072797879.1

97. Spermidine transport via ABC system (periplasm) (SPMDabcpp), EC 3.6.3.31
   ATP [cytosol] + H2O [cytosol] + Spermidine [periplasm] → ADP [cytosol] + H+ [cytosol] + Phosphate [cytosol] + Spermidine [cytosol]
   Genes: (WP_072794925.1 and WP_072794926.1 and WP_072794927.1 and WP_072794928.1) or (WP_072795035.1 and WP_072795036.1 and WP_072795037.1 and WP_072795038.1)

98. L-valine transport via ABC system (periplasm) (VALabcpp)
   ATP [cytosol] + H2O [cytosol] + L-Valine [periplasm] → ADP [cytosol] + H+ [cytosol] + Phosphate [cytosol] + L-Valine [cytosol]
   Genes: (WP_072796920.1 and WP_072796921.1 and WP_072796923.1 and WP_084063527.1) or (WP_072795006.1 and WP_072795007.1 and WP_072795008.1 and WP_072795009.1 and WP_072795010.1) or (WP_072796145.1 and WP_072796146.1 and WP_072796148.1 and WP_072796150.1 and WP_072797688.1)

99. L-arginine transport via ABC system (periplasm) (ARGabcpp), EC 3.6.3.21
   ATP [cytosol] + H2O [cytosol] + L-Arginine [periplasm] → ADP [cytosol] + L-Arginine [cytosol] + H+ [cytosol] + Phosphate [cytosol]
   Genes: (WP_072796175.1 and WP_072796177.1 and WP_072796180.1 and WP_072797690.1) or (WP_072796920.1 and WP_072796921.1 and WP_072796923.1 and WP_084063527.1)

100. Arginine/ornithine antiporter (periplasm) (ARGORNt7pp)
   Ornithine [cytosol] + L-Arginine [periplasm] ⇌ L-Arginine [cytosol] + Ornithine [periplasm]

101. L-arginine transport out via proton antiport (cytoplasm to periplasm) (ARGt3pp)
   L-Arginine [cytosol] + H+ [periplasm] → H+ [cytosol] + L-Arginine [periplasm]
   Genes: WP_072799124.1

102. Ornithine transport via ABC system (periplasm) (ORNabcpp), EC 3.6.3.21
   ATP [cytosol] + H2O [cytosol] + Ornithine [periplasm] → ADP [cytosol] + H+ [cytosol] + Ornithine [cytosol] + Phosphate [cytosol]
   Genes: WP_072796175.1 and WP_072796177.1 and WP_072796180.1 and WP_072797690.1

103. Arsenate reversible transport via symport (periplasm) (ASO4rt2rpp)
   H+ [periplasm] + Arsenate [periplasm] ⇌ Arsenate [cytosol] + H+ [cytosol]

104. Arsenate transporter via sodium antiport (periplasm) (ASO4t4pp)
   Arsenate [cytosol] + Sodium [periplasm] → Sodium [cytosol] + Arsenate [periplasm]
   Genes: WP_072798544.1

105. D-carnitine outward transport (H+ antiport) (CRNDt2rpp)
   D-Carnitine [periplasm] + H+ [periplasm] ⇌ D-Carnitine [cytosol] + H+ [cytosol]
   Genes: WP_072796424.1

106. L-carnitine/D-carnitine antiporter (periplasm) (CRNt8pp)
   D-Carnitine [cytosol] + L-Carnitine [periplasm] → L-Carnitine [cytosol] + D-Carnitine [periplasm]

107. L-cysteine export via ABC system (cytoplasm to periplasm) (CYSabc2pp), EC 3.6.3.21
   ATP [cytosol] + L-Cysteine [cytosol] + H2O [cytosol] → ADP [cytosol] + H+ [cytosol] + Phosphate [cytosol] + L-Cysteine [periplasm]
   Genes: WP_072797501.1 and WP_072797502.1

108. L-cysteine uptake via ABC system (periplasm) (CYSabcpp), EC 3.6.3.21
   ATP [cytosol] + H2O [cytosol] + L-Cysteine [periplasm] → ADP [cytosol] + L-Cysteine [cytosol] + H+ [cytosol] + Phosphate [cytosol]
   Genes: WP_072799374.1 and WP_072799376.1 and WP_072799537.1

109. L-cysteine export via facilitated transport (CYStpp)
   L-Cysteine [cytosol] → L-Cysteine [periplasm]
   Genes: WP_072796517.1 or WP_072799161.1

110. D-arabinose transport via proton symport (periplasm) (DARBt2rpp)
   H+ [periplasm] + D Arabinose [periplasm] → H+ [cytosol] + D Arabinose [cytosol]
   Genes: WP_072797955.1

111. D-arabinose transport via proton antiport (periplasm) (DARBt3ipp)
   H+ [periplasm] + D Arabinose [cytosol] → H+ [cytosol] + D Arabinose [periplasm]

112. Indole transport via proton symport, irreversible (periplasm) (INDOLEt2pp)
   H+ [cytosol] + Indole [cytosol] → H+ [periplasm] + Indole [periplasm]
   Genes: WP_072795989.1 or WP_084063495.1 or (WP_072795987.1 and WP_072795989.1) or (WP_072795987.1 and WP_072795989.1 and WP_072799672.1)

113. Indole transport via proton symport, reversible (periplasm) (INDOLEt2rpp)
   H+ [periplasm] + Indole [periplasm] ⇌ H+ [cytosol] + Indole [cytosol]

114. L-lysine transport via ABC system (periplasm) (LYSabcpp), EC 3.6.3.21
   ATP [cytosol] + H2O [cytosol] + L-Lysine [periplasm] → ADP [cytosol] + H+ [cytosol] + L-Lysine [cytosol] + Phosphate [cytosol]
   Genes: WP_072796175.1 and WP_072796177.1 and WP_072796180.1 and WP_072797690.1

115. L-lysine transport out via proton antiport (cytoplasm to periplasm) (LYSt3pp)
   L-Lysine [cytosol] + H+ [periplasm] → H+ [cytosol] + L-Lysine [periplasm]
   Genes: WP_072799124.1 or WP_084063607.1

116. L-threonine transport via ABC system (periplasm) (THRabcpp)
   ATP [cytosol] + H2O [cytosol] + L-Threonine [periplasm] → ADP [cytosol] + H+ [cytosol] + Phosphate [cytosol] + L-Threonine [cytosol]
   Genes: WP_072796145.1 and WP_072796146.1 and WP_072796148.1 and WP_072796150.1 and WP_072797688.1

117. L-threonine efflux transport via proton antiport (periplasm) (THRt2pp)
   L-Threonine [cytosol] + H+ [periplasm] → H+ [cytosol] + L-Threonine [periplasm]
   Genes: WP_072795995.1

Genes: WP_072797879.1, WP_072798491.1, WP_072796592.1, WP_072794917.1, WP_072794918.1, WP_072794919.1, WP_072794920.1, WP_072794921.1, WP_072796175.1, WP_072796177.1, WP_072796180.1, WP_072797690.1, WP_072796920.1, WP_072796921.1, WP_072796923.1, WP_084063527.1, WP_072799124.1, WP_072798544.1, WP_084063502.1, WP_084063577.1, WP_072796274.1, WP_072796424.1, WP_072797501.1, WP_072797502.1, WP_072799374.1, WP_072799376.1, WP_072799537.1, WP_072796517.1, WP_072799161.1, WP_072797955.1, WP_072795006.1, WP_072795007.1, WP_072795008.1, WP_072795009.1, WP_072795010.1, WP_072796145.1, WP_072796146.1, WP_072796148.1, WP_072796150.1, WP_072797688.1, WP_072795989.1, WP_084063495.1, WP_072795987.1, WP_072799672.1, WP_072795323.1, WP_072795325.1, WP_084063607.1, WP_072795110.1, WP_072795111.1, WP_072795109.1, WP_072795057.1, WP_072796250.1, WP_072797009.1, WP_072796397.1, WP_072797804.1, WP_072798111.1, WP_072794925.1, WP_072794926.1, WP_072794927.1, WP_072794928.1, WP_072795035.1, WP_072795036.1, WP_072795037.1, WP_072795038.1, WP_072796442.1, WP_072796443.1, WP_072796444.1, WP_084063507.1, WP_072795995.1